Fructose and mannose metabolism in Prevotella sp. 109 & CAG:255 (metagenomic species pangenome msp_0067)
Subsystem of Gut microbiome atlas model msp_0067, a genome-scale metabolic model of Prevotella sp. 109 & CAG:255 (metagenomic species pangenome msp_0067). It holds 16 reactions.
The model file names no subsystems; reactions are grouped by the subsystem or pathway that their identifiers have in BiGG, VMH, KEGG or MetaCyc, so a group may be only a fragment of its pathway.

reaction | equation | compartment | EC | gene rule | PMID
D-Glucitol:NAD+ 2-oxidoreductase | NAD + Sorbitol <-> NADH + H+ + D-Fructose | cytosol | 1.1.1.14, 1.1.1.15 | - | -
Protein-N(pai)-phosphohistidine:sugar N(pai)-phosphotransferase | H+ + D-Fructose + Protein N-pros-phosphohistidine -> D-fructose-1-phosphate + Protein histidine | cytosol | 2.7.1.69 | - | -
ATP:D-fructose-1-phosphate 6-phosphotransferase | ATP + D-fructose-1-phosphate -> ADP + D-fructose-1,6-bisphosphate | cytosol | 2.7.1.56 | - | -
D-Fructose 1-phosphate D-glyceraldehyde-3-phosphate-lyase | D-fructose-1-phosphate -> Glycerone-phosphate + D-Glyceraldehyde | cytosol | 4.1.2.13 | - | -
L-Fuculose-1-phosphate lactaldehyde-lyase | L-Fuculose1-phosphate <-> Glycerone-phosphate + L-Lactaldehyde | cytosol | 4.1.2.17 | - | -
L-Rhamnulose-1-phosphate lactaldehyde-lyase | L-Rhamnulose 1-phosphate <-> Glycerone-phosphate + L-Lactaldehyde | cytosol | 4.1.2.19 | - | -
rxn01619 | 2-Dehydro-3-deoxy-L-rhamnonate <-> Pyruvate + L-Lactaldehyde | cytosol | 4.1.2.- | - | -
L-Rhamnose ketol-isomerase | L-Rhamnose <-> L-Rhamnulose | cytosol | 5.3.1.14 | - | -
ATP:L-rhamnulose 1-phosphotransferase | ATP + L-Rhamnulose <-> ADP + L-Rhamnulose 1-phosphate | cytosol | 2.7.1.5 | - | -
ATP:6-deoxy-L-galactose 1-phosphotransferase | ATP + L-Fucose <-> ADP + L-Fucose 1-phosphate | cytosol | 2.7.1.52 | - | -
L-Fucose ketol-isomerase | L-Fucose <-> L-Fuculose | cytosol | 5.3.1.25 | - | -
Protein-N(pai)-phosphohistidine:sugar N(pai)-phosphotransferase | H+ + D-Mannose + Protein N-pros-phosphohistidine -> D-mannose-6-phosphate + Protein histidine | cytosol | 2.7.1.69 | - | -
D-Mannose 6-phosphate 1,6-phosphomutase | D-mannose-6-phosphate <-> D-Mannose1-phosphate | cytosol | 5.4.2.8 | - | -
GTP:alpha-D-mannose-1-phosphate guanylyltransferase | GTP + D-Mannose1-phosphate <-> PPi + GDP-mannose | cytosol | 2.7.7.13 | - | -
GDPmannose 4,6-hydro-lyase | GDP-mannose -> H2O + GDP-4-dehydro-D-rhamnose | cytosol | 4.2.1.47 | - | -
GDP-L-fucose:NADP+ 4-oxidoreductase (3,5-epimerizing) | NADPH + H+ + GDP-4-dehydro-D-rhamnose -> NADP + GDP-L-fucose | cytosol | 1.1.1.271 | - | -